Pathway: Integrated stress response (ISR) signaling pathway - Sideroxydans lithotrophicus
KEGG pathway slt04156
Organism: Sideroxydans lithotrophicus (Prokaryotes > Bacteria > Betaproteobacteria > Sideroxydans)
The steps and any description are KEGG's general ones. This genome's genes are matched to them by orthology.
Class: Cellular Processes > Cell growth and death

## Genes
- Slit_0708: ATP-binding region ATPase domain protein [K04079]
- Slit_R0010: tRNA-Met [K14230]
- Slit_R0051: tRNA-Met [K14230]
- Slit_2130: chaperone protein DnaK [K04043]
- Slit_0187: chaperonin GroEL [K04077; EC 5.6.1.7]
